Protein modification > phosphorylation > TKL protein kinase superfamily > LRR-XIII protein kinase families
Gossypium hirsutum, MapMan bin assignment (PLAZA 5.0)

Identifier: 18.4.1.13
Parent bin: Protein modification > phosphorylation > TKL protein kinase superfamily
Child terms with annotated genes: Protein modification > phosphorylation > TKL protein kinase superfamily > LRR-XIII protein kinase families > protein kinase (LRR-XIIIa) (8); Protein modification > phosphorylation > TKL protein kinase superfamily > LRR-XIII protein kinase families > protein kinase (LRR-XIIIb) (6)

Protein modification > phosphorylation > TKL protein kinase superfamily > LRR-XIII protein kinase families > protein kinase (LRR-XIIIa) (8):
- Gohir.A01G045500
- Gohir.A07G065600
- Gohir.A08G147000
- Gohir.A09G200000
- Gohir.A11G029081
- Gohir.D07G070100
- Gohir.D08G168200
- Gohir.D11G032400

Protein modification > phosphorylation > TKL protein kinase superfamily > LRR-XIII protein kinase families > protein kinase (LRR-XIIIb) (6):
Gohir.D11G007500, Gohir.A11G008300, Gohir.D06G082800, Gohir.D07G019100, Gohir.A07G019300, Gohir.A06G083500
